Phenylalanine metabolism - Micromonospora craniellae
KEGG pathway mcra00360
Organism: Micromonospora craniellae (Prokaryotes > Bacteria > Actinomycetota > Micromonospora)
The steps and any description are KEGG's general ones. This genome's genes are matched to them by orthology.
Class: Metabolism > Amino acid metabolism

## Trans-cinnamate degradation, trans-cinnamate => acetyl-CoA (module M00545, partly present)
1) trans-Cinnamate => cis-3-(3-Carboxyethenyl)-3,5-cyclohexadiene-1,2-diol. trans-Cinnamate + Oxygen + NADH + H+ <=> cis-3-(3-Carboxyethenyl)-3,5-cyclohexadiene-1,2-diol + NAD+ (R06783, EC 1.14.12.19). Catalysed by 3-phenylpropionate/trans-cinnamate dioxygenase ferredoxin component: ID554_24715.
2) cis-3-(3-Carboxyethenyl)-3,5-cyclohexadiene-1,2-diol => trans-2,3-Dihydroxycinnamate. Reaction R06785. No gene is listed for this step.
3) From the substrate of step 1: trans-Cinnamate => trans-3-Hydroxycinnamate. Reaction R06781. No gene is listed for this step.
4) trans-3-Hydroxycinnamate => trans-2,3-Dihydroxycinnamate. Reaction R06787. No gene is listed for this step.
5) trans-2,3-Dihydroxycinnamate => 2-Hydroxy-6-ketononatrienedioate. trans-2,3-Dihydroxycinnamate + Oxygen <=> 2-Hydroxy-6-ketononatrienedioate (R06788, EC 1.13.11.16). Catalysed by 2,3-dihydroxyphenylpropionate 1,2-dioxygenase: ID554_06965, ID554_07050.
6) 2-Hydroxy-6-ketononatrienedioate => 2-Hydroxy-2,4-pentadienoate. 2-Hydroxy-6-ketononatrienedioate + H2O <=> 2-Hydroxy-2,4-pentadienoate + Fumarate (R06789, EC 3.7.1.14). Catalysed by 2-hydroxy-6-oxonona-2,4-dienedioate hydrolase: ID554_06940, ID554_07055.
7) 2-Hydroxy-2,4-pentadienoate => 4-Hydroxy-2-oxopentanoate. 2-Hydroxy-2,4-pentadienoate + H2O <=> 4-Hydroxy-2-oxopentanoate (R02601, EC 4.2.1.80). Catalysed by 2-keto-4-pentenoate hydratase: ID554_06985, ID554_30905.
8) 4-Hydroxy-2-oxopentanoate => Acetaldehyde. Acetaldehyde + Pyruvate <=> 4-Hydroxy-2-oxopentanoate (R00750, EC 4.1.3.39). Catalysed by 4-hydroxy 2-oxovalerate aldolase: dmpG (ID554_06975), dmpG (ID554_07045), dmpG (ID554_30895).
9) Acetaldehyde <=> Acetyl-CoA. Acetaldehyde + CoA + NAD+ <=> Acetyl-CoA + NADH + H+ (R00228, EC 1.2.1.10). Catalysed by acetaldehyde dehydrogenase: ID554_06980, ID554_07040, ID554_21665, ID554_30900.

## Phenylacetate degradation, phenylaxetate => acetyl-CoA/succinyl-CoA (module M00878, partly present)
1) Phenylacetic acid => Phenylacetyl-CoA. Reaction R02539. No gene is listed for this step.
2) Phenylacetyl-CoA => 2-(1,2-Epoxy-1,2-dihydrophenyl)acetyl-CoA. Phenylacetyl-CoA + Oxygen + NADPH + H+ <=> 2-(1,2-Epoxy-1,2-dihydrophenyl)acetyl-CoA + H2O + NADP+ (R09838, EC 1.14.13.149). Catalysed by ring-1,2-phenylacetyl-CoA epoxidase subunit PaaA: paaA (ID554_11210); ring-1,2-phenylacetyl-CoA epoxidase subunit PaaB: paaB (ID554_11205); ring-1,2-phenylacetyl-CoA epoxidase subunit PaaC: paaC (ID554_11200); ring-1,2-phenylacetyl-CoA epoxidase subunit PaaD: paaJ (ID554_11195); ring-1,2-phenylacetyl-CoA epoxidase subunit PaaE: paaK (ID554_11190).
3) 2-(1,2-Epoxy-1,2-dihydrophenyl)acetyl-CoA <=> 2-Oxepin-2(3H)-ylideneacetyl-CoA (R09837, EC 5.3.3.18). Catalysed by 2-(1,2-epoxy-1,2-dihydrophenyl)acetyl-CoA isomerase: ID554_00630, ID554_09405.
4) 2-Oxepin-2(3H)-ylideneacetyl-CoA => 3-Oxo-5,6-dehydrosuberyl-CoA semialdehyde. Reaction R09836. No gene is listed for this step.
5) 3-Oxo-5,6-dehydrosuberyl-CoA semialdehyde => 3-Oxo-5,6-dehydrosuberyl-CoA. Reaction R09820. No gene is listed for this step.
6) 3-Oxo-5,6-dehydrosuberyl-CoA => 5-Carboxy-2-pentenoyl-CoA. 3-Oxo-5,6-dehydrosuberyl-CoA + CoA <=> 5-Carboxy-2-pentenoyl-CoA + Acetyl-CoA (R09839, EC 2.3.1.223). Catalysed by 2-(1,2-epoxy-1,2-dihydrophenyl)acetyl-CoA isomerase: ID554_00630, ID554_09405.
7) 5-Carboxy-2-pentenoyl-CoA => (3S)-3-Hydroxyadipyl-CoA. 5-Carboxy-2-pentenoyl-CoA + H2O <=> (3S)-3-Hydroxyadipyl-CoA (R06942, EC 4.2.1.17). Catalysed by enoyl-CoA hydratase: ID554_00580, ID554_05625.
8) (3S)-3-Hydroxyadipyl-CoA => 3-Oxoadipyl-CoA. (3S)-3-Hydroxyadipyl-CoA + NAD+ <=> 3-Oxoadipyl-CoA + NADH + H+ (R06941, EC 1.1.1.157). Catalysed by 3-hydroxybutyryl-CoA dehydrogenase: ID554_14805, ID554_20810, ID554_20855.
9) 3-Oxoadipyl-CoA => Succinyl-CoA. Reaction R00829. No gene is listed for this step.

## Further reactions
  3-(2,3-Dihydroxyphenyl)propanoate => 2-Hydroxy-6-oxonona-2,4-diene-1,9-dioate. 3-(2,3-Dihydroxyphenyl)propanoate + Oxygen <=> 2-Hydroxy-6-oxonona-2,4-diene-1,9-dioate (R04376, EC 1.13.11.16). Catalysed by 2,3-dihydroxyphenylpropionate 1,2-dioxygenase: ID554_06965, ID554_07050.
  2-Hydroxy-6-oxonona-2,4-diene-1,9-dioate => Succinate + 2-Hydroxy-2,4-pentadienoate. 2-Hydroxy-2,4-pentadienoate + Succinate <=> 2-Hydroxy-6-oxonona-2,4-diene-1,9-dioate + H2O (R02603, EC 3.7.1.14). Catalysed by 2-hydroxy-6-oxonona-2,4-dienedioate hydrolase: ID554_06940, ID554_07055.
  Phenylpropanoate => cis-3-(Carboxy-ethyl)-3,5-cyclo-hexadiene-1,2-diol. Phenylpropanoate + Oxygen + NADH + H+ <=> cis-3-(Carboxy-ethyl)-3,5-cyclo-hexadiene-1,2-diol + NAD+ (R06782, EC 1.14.12.19). Catalysed by 3-phenylpropionate/trans-cinnamate dioxygenase ferredoxin component: ID554_24715.
  Phenylacetyl-CoA => Phenylacetic acid. Phenylacetyl-CoA + H2O <=> Phenylacetic acid + CoA (R09840, EC 3.1.2.-). Catalysed by acyl-CoA thioesterase: paaI (ID554_26355).
  Phenylpyruvate <=> L-Phenylalanine. L-Phenylalanine + 2-Oxoglutarate <=> Phenylpyruvate + L-Glutamate (R00694, EC 2.6.1.9). Catalysed by histidinol-phosphate aminotransferase: hisC (ID554_17535), ID554_21555, ID554_24120.
  Phenylpyruvate => 2-Hydroxyphenylacetate. Phenylpyruvate + Oxygen <=> 2-Hydroxyphenylacetate + CO2 (R01372, EC 1.13.11.27). Catalysed by 4-hydroxyphenylpyruvate dioxygenase: hppD (ID554_17550).
  2-Phenylacetamide => Phenylacetic acid. 2-Phenylacetamide + H2O <=> Phenylacetic acid + Ammonia (R02540, EC 3.5.1.4). Catalysed by amidase: ID554_07005, ID554_08195.
  L-Phenylalanine => 2-Phenylacetamide. L-Phenylalanine + Oxygen <=> 2-Phenylacetamide + CO2 (R00698, EC 1.11.1.21). Catalysed by catalase-peroxidase: katG (ID554_30410).
  L-Phenylalanine => Phenethylamine. L-Phenylalanine <=> Phenethylamine + CO2 (R00699, EC 4.1.1.28). Catalysed by aromatic-L-amino-acid/L-tryptophan decarboxylase: ID554_24365.
